A KEGG organism pathway
Organism: Streptomyces rochei (Prokaryotes > Bacteria > Actinomycetota > Streptomyces)
Derived from the reference map by orthology, which does not show that the pathway is active here.

[Reactions]
  (3S,6R)-6-Isopropenyl-3-methyl-2-oxo-oxepanone => (5R)-6-Hydroxy-5-isopropenyl-2-methylhexanoate. (3S,6R)-6-Isopropenyl-3-methyl-2-oxo-oxepanone + H2O <=> (5R)-6-Hydroxy-5-isopropenyl-2-methylhexanoate (R06391, EC 3.1.1.83). Catalysed by epsilon-lactone hydrolase: SRO_2258, SRO_3428.
  (4R,7R)-4-Isopropenyl-7-methyl-2-oxo-oxepanone => (3R)-6-Hydroxy-3-isopropenyl-heptanoate. (4R,7R)-4-Isopropenyl-7-methyl-2-oxo-oxepanone + H2O <=> (3R)-6-Hydroxy-3-isopropenyl-heptanoate (R06390, EC 3.1.1.83). Catalysed by epsilon-lactone hydrolase: SRO_2258, SRO_3428.
  Perillyl aldehyde => Perillic acid. Perillyl aldehyde + H2O + NAD+ <=> Perillic acid + NADH + H+ (R06366, EC 1.2.1.3). Catalysed by aldehyde dehydrogenase (NAD+): SRO_2848, SRO_3341, SRO_5126, SRO_5762.
  (3S,6S)-6-Isopropenyl-3-methyl-2-oxo-oxepanone => (5S)-6-Hydroxy-5-isopropenyl-2-methylhexanoate. (3S,6S)-6-Isopropenyl-3-methyl-2-oxo-oxepanone + H2O <=> (5S)-6-Hydroxy-5-isopropenyl-2-methylhexanoate (R06393, EC 3.1.1.83). Catalysed by epsilon-lactone hydrolase: SRO_2258, SRO_3428.
  (4S,7R)-4-Isopropenyl-7-methyl-2-oxo-oxepanone => (3S)-6-Hydroxy-3-isopropenyl-heptanoate. (4S,7R)-4-Isopropenyl-7-methyl-2-oxo-oxepanone + H2O <=> (3S)-6-Hydroxy-3-isopropenyl-heptanoate (R06392, EC 3.1.1.83). Catalysed by epsilon-lactone hydrolase: SRO_2258, SRO_3428.

The pathway described above: Limonene and pinene degradation - Streptomyces rochei
KEGG pathway srj00903
Class: Metabolism > Metabolism of terpenoids and polyketides
